Organism: Caballeronia glebae. Proteins placed by automatic annotation (unreviewed entries).

Member: tRNA (guanine(46)-N(7))-methyltransferase (EC 2.1.1.33). Genes: trmB (AWB82_02463, A0A158ALV3)
  guanosine(46) in tRNA + S-adenosyl-L-methionine = N(7)-methylguanosine(46) in tRNA + S-adenosyl-L-homocysteine [RHEA:42708]

Pathway: N(7)-methylguanine-tRNA biosynthesis (trna modification) in Caballeronia glebae.
